EMBL GEMs Pseudomonas saudimassiliensis: Energy Metabolism
Organism: Pseudomonas saudimassiliensis
3 reactions and 1 gene.
The model file names no subsystems; reactions are grouped by the subsystem or pathway that their identifiers have in BiGG, VMH, KEGG or MetaCyc, so a group may be only a fragment of its pathway.

- 2 Fe3+ [extracellular space] + Ubiquinol [cytosol] => 2 Fe2+ [extracellular space] + 2 H+ [extracellular space] + Ubiquinone [cytosol]. Quinon:iron(III) oxidoreductase, no gene assigned.
- Ferrocytochrome c C42H53FeN8O6S2 + Ferricytochrome c <=> Ferricytochrome b + Ferrocytochrome C in the cytosol. Cytochrome b Cytochrome c electron transfer, encoded by WP_044498745.1.
- Menaquinol 8 [cytosol] + 2 Ferricytochrome b [cytosol] => Menaquinone 8 [cytosol] + 2 H+ [periplasm] + 2 Ferrocytochrome c C42H53FeN8O6S2 [cytosol]. Cytochrome b Menaquinone oxidoreductase, no gene assigned.